Tetrahydrofolate interconversion in Picathartes gymnocephalus

Class: One-carbon metabolism. Proteins placed by automatic annotation (unreviewed entries).

Member: glycine hydroxymethyltransferase (EC 2.1.2.1). Genes: Shmt1 (PICGYM_R11632, A0A851BCW2)
  (6R)-5,10-methylene-5,6,7,8-tetrahydrofolate + glycine + H2O = (6S)-5,6,7,8-tetrahydrofolate + L-serine [RHEA:15481]
Member: methylenetetrahydrofolate reductase (NADPH) (EC 1.5.1.53); methylenetetrahydrofolate reductase [NAD(P)H] (EC 1.5.1.20). Genes: Mthfr (PICGYM_R13028, A0A851AS79)
  (6S)-5-methyl-5,6,7,8-tetrahydrofolate + NADP(+) = (6R)-5,10-methylene-5,6,7,8-tetrahydrofolate + NADPH + H(+) [RHEA:19817]
Other members. Genes: Mthfd1l (PICGYM_R06336, A0A851B375), Shmt2 (PICGYM_R11461, A0A851BPK1)
